Arginine and proline metabolism in Microbacterium foliorum DSM 12966
Subsystem of EMBL GEMs Microbacterium foliorum DSM 12966, a genome-scale metabolic model of Microbacterium foliorum DSM 12966. It holds 28 reactions and 27 genes.
The model file names no subsystems; reactions are grouped by the subsystem or pathway that their identifiers have in BiGG, VMH, KEGG or MetaCyc, so a group may be only a fragment of its pathway.

- N2-Acetyl-L-ornithine + H2O => Acetate + Ornithine in the cytosol. Acetylornithine deacetylase (EC 3.5.1.16), encoded by DXT68_RS08110.
- Carbamoyl phosphate + Ornithine <=> L-Citrulline + H+ + Phosphate in the cytosol. Ornithine carbamoyltransferase (EC 2.1.3.3), encoded by argF.
- L-Aspartate + ATP + L-Citrulline => AMP + N(omega)-(L-Arginino)succinate + H+ + Diphosphate in the cytosol. Argininosuccinate synthase (EC 6.3.4.5), encoded by argG.
- N(omega)-(L-Arginino)succinate <=> L-Arginine + Fumarate in the cytosol. Argininosuccinate lyase (EC 4.3.2.1), encoded by argG or argH.
- Ornithine => Ammonium + L-Proline in the cytosol. Ornithine cyclodeaminase (EC 4.3.1.12), encoded by WP_082068821.1.
- FAD + L-Proline => 1-Pyrroline-5-carboxylate + FADH2 + H+ in the cytosol. Proline dehydrogenase (EC 1.5.99.8), encoded by DXT68_RS15515.
- 1-Pyrroline-5-carboxylate + 2 H2O + NAD+ => L-Glutamate + H+ + NADH in the cytosol. 1-pyrroline-5-carboxylate dehydrogenase (EC 1.5.1.12), encoded by DXT68_RS15515.
- Acetyl-CoA + L-Glutamate => N-Acetyl-L-glutamate + CoA + H+ in the cytosol. N-acetylglutamate synthase (EC 2.3.1.1), encoded by argJ or DXT68_RS14410.
- N-Acetyl-L-glutamate + ATP => N-Acetyl-L-glutamyl 5-phosphate + ADP in the cytosol. Acetylglutamate kinase (EC 2.7.2.8), encoded by argB.
- N-Acetyl-L-glutamate 5-semialdehyde + NADP+ + Phosphate <=> N-Acetyl-L-glutamyl 5-phosphate + H+ + NADPH in the cytosol. N-acetyl-g-glutamyl-phosphate reductase (EC 1.2.1.38), encoded by argC.
- N2-Acetyl-L-ornithine + 2-Oxoglutarate <=> N-Acetyl-L-glutamate 5-semialdehyde + L-Glutamate in the cytosol. Acetylornithine transaminase (EC 2.6.1.11), encoded by DXT68_RS10985.
- N-Acetyl-L-glutamate 5-semialdehyde + H2O => Acetate + L-Glutamate 5-semialdehyde in the cytosol. N-acetylornithine deacetylase, encoded by DXT68_RS08110.
- L-Glutamate 5-semialdehyde => 1-Pyrroline-5-carboxylate + H+ + H2O in the cytosol. L-glutamate 5-semialdehyde dehydratase (spontaneous), spontaneous (no gene).
- 1-Pyrroline-5-carboxylate + 2 H+ + NADPH => NADP+ + L-Proline in the cytosol. Pyrroline-5-carboxylate reductase (EC 1.5.1.2), encoded by proC.
- 1-Pyrroline-5-carboxylate + 2 H+ + NADH => NAD+ + L-Proline in the cytosol. Pyrroline-5-carboxylate reductase(nadh) (EC 1.5.99.8), encoded by proC.
- ATP + L-Glutamate => ADP + L-Glutamate 5-phosphate in the cytosol. Glutamate 5-kinase (EC 2.7.2.11), encoded by proB.
- L-Glutamate 5-phosphate + H+ + NADPH => L-Glutamate 5-semialdehyde + NADP+ + Phosphate in the cytosol. Glutamate-5-semialdehyde dehydrogenase (EC 1.2.1.41), encoded by DXT68_RS10055.
- L-Glutamate 5-phosphate + H+ + NADH => L-Glutamate 5-semialdehyde + NAD+ + Phosphate in the cytosol. Glutamate 5 semialdehyde dehydrogenase (EC 1.2.1.41), encoded by DXT68_RS10055.
- 2-Oxoglutarate + Ornithine => L-Glutamate + L-Glutamate 5-semialdehyde in the cytosol. Ornithine transaminase (EC 2.6.1.13), encoded by rocD.
- Agmatine + H2O => Putrescine + Urea in the cytosol. Agmatinase (EC 3.5.3.11), encoded by DXT68_RS06445 or WP_082068861.1.
- 2-Oxoglutarate + Putrescine => 4-Aminobutanal + L-Glutamate in the cytosol. Putrescine Transaminase (EC 2.6.1.82), no gene assigned.
- 4-Aminobutanal + H2O + NAD+ => 4-Aminobutanoate + 2 H+ + NADH in the cytosol. Aminobutyraldehyde dehydrogenase (EC 1.2.1.3), encoded by hpaE or DXT68_RS14615.
- 4-Aminobutanoate + 2-Oxoglutarate => L-Glutamate + Succinic semialdehyde in the cytosol. 4-aminobutyrate transaminase (EC 2.6.1.19), encoded by DXT68_RS12035 or gabT.
- H2O + NAD+ + Succinic semialdehyde => 2 H+ + NADH + Succinate in the cytosol. Succinate-semialdehyde dehydrogenase (NAD) (EC 1.2.1.24), encoded by DXT68_RS05020 or DXT68_RS12970 or DXT68_RS12965.
- H2O + NADP+ + Succinic semialdehyde => 2 H+ + NADPH + Succinate in the cytosol. Succinate-semialdehyde dehydrogenase (NADP) (EC 1.2.1.79), encoded by DXT68_RS05020 or DXT68_RS12970 or DXT68_RS12965.
- H2O + L-Prolinylglycine => Glycine + L-Proline in the cytosol. Aminopeptidase (pro-gly), encoded by DXT68_RS08915.
- L-Arginine + H+ => Agmatine + CO2 in the periplasm. Arginine decarboxylase (EC 4.1.1.19), no gene assigned.
- 2 ATP + L-Glutamine + H2O + Bicarbonate => 2 ADP + Carbamoyl phosphate + L-Glutamate + 2 H+ + Phosphate in the cytosol. Carbamoyl-phosphate synthase (glutamine-hydrolysing) (EC 6.3.5.5), encoded by carA or carB.

Genes: DXT68_RS12035, gabT, hpaE, DXT68_RS14615, argB, argJ, DXT68_RS14410, DXT68_RS08110, DXT68_RS10985, DXT68_RS06445, WP_082068861.1, argC, DXT68_RS08915, argG, argH, carA, carB, DXT68_RS10055, proB, argF, WP_082068821.1, rocD, DXT68_RS15515, proC, DXT68_RS05020, DXT68_RS12970, DXT68_RS12965